# Indole alkaloid biosynthesis - Zingiber officinale (ginger)
KEGG pathway zof00901
Organism: Zingiber officinale (ginger) (Eukaryotes > Plants > Monocots > Ginger family)
Projected from a reference pathway through KEGG orthologs, so not all of it need apply to this organism.
Class: Metabolism > Biosynthesis of other secondary metabolites

Reactions:
  Vindoline + Catharanthine <=> 3',4'-Anhydrovinblastine (R05858). Catalysed by peroxidase PRX1: 121989265, 121998212, 122030349.
  L-Tryptophan => Tryptamine. L-Tryptophan <=> Tryptamine + CO2 (R00685, EC 4.1.1.105, 4.1.1.28). Catalysed by aromatic-L-amino-acid/L-tryptophan decarboxylase: 122013665.

Compounds on the reference map, across all species:
D-Glucose; L-Tryptophan; Tryptamine; Deacetylvindoline; Vindoline; Vomilenine; Secologanin; Raucaffricine; (19E)-Geissoschizine; Desacetoxyvindoline; Strictosidine aglycone; 3-alpha(S)-Strictosidine; 4,21-Dehydrogeissoschizine; 4-(3-Methylbut-2-enyl)-L-tryptophan; 16-Methoxy-2,3-dihydro-3-hydroxytabersonine; Elymoclavine; Strychnine; Physostigmine; Harmaline; Harmine; Ajmaline; Vinblastine; Vincristine; Lysergic acid; Ergotamine; Psilocybin; Psilocin; Agroclavine; Ajmalicine; Akuammicine; Alstonine; Brucine; Calligonine; Catharanthine; Chanoclavine-I; Harman; Sarpagine; Serpentine; Tetrahydroharmine; Tabersonine; Polyneuridine aldehyde; 16-Epivellosimine; Vellosimine; 10-Deoxysarpagine; 3',4'-Anhydrovinblastine; 19-Hydroxytabersonine; 16-Hydroxytabersonine; 16-Methoxytabersonine; Lochnericine; Horhammericine; Dialdehyde; 4,21-Dehydrocorynantheine aldehyde; Cathenamine; 19-epi-Cathenamine; Tetrahydroalstonine; 19-epi-Ajmalicine; Stemmadenine; Minovincinine; Echitovenine; Vinorine; 1,2-Dihydrovomilenine; 17-O-Acetylnorajmaline; Norajmaline; Lochnerinine; 17-O-Acetylajmaline; Chanoclavine-I aldehyde; Festuclavine; 6,8-Dimethyl-6,7-didehydroergoline; 4-Dimethylallyl-L-abrine; Fumigaclavine A; Fumigaclavine B; Fumigaclavine C; 6,8-Dimethyl-6,7,8,9-tetradehydroergoline; (3R)-3-Hydroxy-16-methoxy-1,2-didehydro-2,3-dihydrotabersonine; (3R)-3-Hydroxy-2,3-dihydrotabersonine; (3R)-3-Hydroxy-1,2-didehydro-2,3-dihydrotabersonine; 4-Hydroxytryptamine; 4-Hydroxy-L-tryptophan; Norbaeocystin; Baeocystin; Dihydrochanoclavine-I aldehyde; Paspalic acid; Rhazimal; 17-Dehydropreakuammicine; Norfluorocurarine; 18-Hydroxynorfluorocurarine; Wieland-Gumlich aldehyde; Diaboline; Prestrychnine; Isostrychnine; 10-Hydroxystrychnine; beta-Colubrine; 11-Demethylbrucine; Stemmadenine acetate; Precondylocarpine acetate; Dihydroprecondylocarpine acetate; 3,17-Didehydrostemmadenine; 17-Dehydrostemmadenine; 4-Methylajmaline; Rhazimol; Akuammiline; Dehydrosecodine; 17-Dehydropreakuammicine hydrate

Related pathways:
  Phenylalanine, tyrosine and tryptophan biosynthesis; Monoterpenoid biosynthesis
